Chromatin organisation > chromatin remodeling complexes > ATPase core components > Snf2-like group > Snf2 chromatin remodeling factor
Cyanidioschyzon merolae, MapMan bin assignment (Mercator4 X4, Ensembl Plants 39)

Identifier: 12.4.1.1.3
Parent bin: Chromatin organisation > chromatin remodeling complexes > ATPase core components > Snf2-like group

Genes assigned to this bin (1):
- CYME_CMM316C (homeotic gene regulator BRAHMA)
